Organism: Helianthus annuus
Source: MapMan bin assignment (PLAZA 5.0)

Genes assigned to this bin (4):
HanXRQChr15g0492691, HanXRQChr13g0388831, HanXRQChr13g0390331, HanXRQChr16g0521441

MapMan bin: Cell wall organisation > cutin and suberin > cuticular lipid formation > alkane-forming pathway > CER1-CER3 alkane-forming complex > aldehyde decarbonylase component CER1
Identifier: 21.9.1.7.1.1
Parent bin: Cell wall organisation > cutin and suberin > cuticular lipid formation > alkane-forming pathway > CER1-CER3 alkane-forming complex
